One subsystem of EMBL GEMs Anaplasma marginale str Florida, a genome-scale metabolic model of Anaplasma marginale str Florida: 93 reactions and 17 genes.
The model file names no subsystems; reactions are grouped by the subsystem or pathway that their identifiers have in BiGG, VMH, KEGG or MetaCyc, so a group may be only a fragment of its pathway.

reaction | equation | compartment | EC | gene rule | PMID
3-oxoacyl-[acyl-carrier-protein] reductase (n-C4:0) | Acetoacetyl-ACP + H+ + NADPH <=> (3R)-3-Hydroxyacyl-[acyl-carrier protein] + NADP+ | cytosol | 1.1.1.100 | WP_010264445.1 | -
3-hydroxyacyl-[acyl-carrier-protein] dehydratase (n-C4:0) | (3R)-3-Hydroxyacyl-[acyl-carrier protein] => But-2-enoyl-[acyl-carrier protein] + H2O | cytosol | 4.2.1.58 | WP_010266013.1 | -
Enoyl-[acyl-carrier-protein] reductase (NADH) (n-C4:0) | But-2-enoyl-[acyl-carrier protein] + H+ + NADH => Butyryl-ACP (n-C4:0ACP) + NAD+ | cytosol | 2.3.1.- | WP_011114266.1 | -
3-oxoacyl-[acyl-carrier-protein] synthase (n-C6:0) | Butyryl-ACP (n-C4:0ACP) + H+ + Malonyl-[acyl-carrier protein] => 3-Oxohexanoyl-[acyl-carrier protein] + Acyl carrier protein + CO2 | cytosol | 2.3.1.86 | WP_010267281.1 or WP_035018003.1 | -
3-oxoacyl-[acyl-carrier-protein] reductase (n-C6:0) | 3-Oxohexanoyl-[acyl-carrier protein] + H+ + NADPH <=> (R)-3-Hydroxyhexanoyl-[acyl-carrier protein] + NADP+ | cytosol | 2.3.1.86 | WP_010264445.1 | -
3-hydroxyacyl-[acyl-carrier-protein] dehydratase (n-C6:0) | (R)-3-Hydroxyhexanoyl-[acyl-carrier protein] => H2O + Trans-Hex-2-enoyl-[acyl-carrier protein] | cytosol | 4.2.1.59 | WP_010266013.1 | -
Enoyl-[acyl-carrier-protein] reductase (NADH) (n-C6:0) | H+ + NADH + Trans-Hex-2-enoyl-[acyl-carrier protein] => Hexanoyl-ACP (n-C6:0ACP) + NAD+ | cytosol | 2.3.1.- | WP_011114266.1 | -
3-oxoacyl-[acyl-carrier-protein] synthase (n-C8:0) | H+ + Hexanoyl-ACP (n-C6:0ACP) + Malonyl-[acyl-carrier protein] => 3-Oxooctanoyl-[acyl-carrier protein] + Acyl carrier protein + CO2 | cytosol | 2.3.1.86 | WP_010267281.1 or WP_035018003.1 | -
3-oxoacyl-[acyl-carrier-protein] reductase (n-C8:0) | 3-Oxooctanoyl-[acyl-carrier protein] + H+ + NADPH <=> (R)-3-Hydroxyoctanoyl-[acyl-carrier protein] + NADP+ | cytosol | 2.3.1.86 | WP_010264445.1 | -
3-hydroxyacyl-[acyl-carrier-protein] dehydratase (n-C8:0) | (R)-3-Hydroxyoctanoyl-[acyl-carrier protein] => H2O + Trans-Oct-2-enoyl-[acyl-carrier protein] | cytosol | 4.2.1.59 | WP_010266013.1 | -
Enoyl-[acyl-carrier-protein] reductase (NADH) (n-C8:0) | H+ + NADH + Trans-Oct-2-enoyl-[acyl-carrier protein] => NAD+ + Octanoyl-ACP (n-C8:0ACP) | cytosol | 2.3.1.- | WP_011114266.1 | -
3-oxoacyl-[acyl-carrier-protein] synthase (n-C10:0) | H+ + Malonyl-[acyl-carrier protein] + Octanoyl-ACP (n-C8:0ACP) => 3-Oxodecanoyl-[acyl-carrier protein] + Acyl carrier protein + CO2 | cytosol | 2.3.1.86 | WP_010267281.1 or WP_035018003.1 | -
3-oxoacyl-[acyl-carrier-protein] reductase (n-C10:0) | 3-Oxodecanoyl-[acyl-carrier protein] + H+ + NADPH <=> (R)-3-Hydroxydecanoyl-[acyl-carrier protein] + NADP+ | cytosol | 2.3.1.86 | WP_010264445.1 | -
3-hydroxyacyl-[acyl-carrier-protein] dehydratase (n-C10:0) | (R)-3-Hydroxydecanoyl-[acyl-carrier protein] => H2O + Trans-Dec-2-enoyl-[acyl-carrier protein] | cytosol | 4.2.1.59 | WP_010266013.1 | -
Enoyl-[acyl-carrier-protein] reductase (NADH) (n-C10:0) | H+ + NADH + Trans-Dec-2-enoyl-[acyl-carrier protein] => Decanoyl-ACP (n-C10:0ACP) + NAD+ | cytosol | 2.3.1.- | WP_011114266.1 | -
3-oxoacyl-[acyl-carrier-protein] synthase (n-C12:0) | Decanoyl-ACP (n-C10:0ACP) + H+ + Malonyl-[acyl-carrier protein] => 3-Oxododecanoyl-[acyl-carrier protein] + Acyl carrier protein + CO2 | cytosol | 2.3.1.86 | WP_010267281.1 or WP_035018003.1 | -
3-oxoacyl-[acyl-carrier-protein] reductase (n-C12:0) | 3-Oxododecanoyl-[acyl-carrier protein] + H+ + NADPH <=> (R)-3-Hydroxydodecanoyl-[acyl-carrier protein] + NADP+ | cytosol | 2.3.1.86 | WP_010264445.1 | -
3-hydroxyacyl-[acyl-carrier-protein] dehydratase (n-C12:0) | (R)-3-Hydroxydodecanoyl-[acyl-carrier protein] => H2O + Trans-Dodec-2-enoyl-[acyl-carrier protein] | cytosol | 4.2.1.59 | WP_010266013.1 | -
Enoyl-[acyl-carrier-protein] reductase (NADH) (n-C12:0) | H+ + NADH + Trans-Dodec-2-enoyl-[acyl-carrier protein] => Dodecanoyl-ACP (n-C12:0ACP) + NAD+ | cytosol | 2.3.1.- | WP_011114266.1 | -
3-oxoacyl-[acyl-carrier-protein] synthase (n-C14:0) | Dodecanoyl-ACP (n-C12:0ACP) + H+ + Malonyl-[acyl-carrier protein] => 3-Oxotetradecanoyl-[acyl-carrier protein] + Acyl carrier protein + CO2 | cytosol | 2.3.1.86 | WP_010267281.1 or WP_035018003.1 | -
3-oxoacyl-[acyl-carrier-protein] reductase (n-C14:0) | 3-Oxotetradecanoyl-[acyl-carrier protein] + H+ + NADPH <=> (R)-3-Hydroxytetradecanoyl-[acyl-carrier protein] + NADP+ | cytosol | 2.3.1.86 | WP_010264445.1 | -
3-hydroxyacyl-[acyl-carrier-protein] dehydratase (n-C14:0) | (R)-3-Hydroxytetradecanoyl-[acyl-carrier protein] => H2O + Trans-Tetradec-2-enoyl-[acyl-carrier protein] | cytosol | 4.2.1.59 | WP_010266013.1 | -
Enoyl-[acyl-carrier-protein] reductase (NADH) (n-C14:0) | H+ + NADH + Trans-Tetradec-2-enoyl-[acyl-carrier protein] => Myristoyl-ACP (n-C14:0ACP) + NAD+ | cytosol | 2.3.1.- | WP_011114266.1 | -
3-oxoacyl-[acyl-carrier-protein] synthase (n-C16:0) | H+ + Malonyl-[acyl-carrier protein] + Myristoyl-ACP (n-C14:0ACP) => 3-Oxohexadecanoyl-[acyl-carrier protein] + Acyl carrier protein + CO2 | cytosol | 2.3.1.86 | WP_010267281.1 or WP_035018003.1 | -
3-oxoacyl-[acyl-carrier-protein] reductase (n-C16:0) | 3-Oxohexadecanoyl-[acyl-carrier protein] + H+ + NADPH <=> R-3-hydroxypalmitoyl-[acyl-carrier protein] + NADP+ | cytosol | 2.3.1.86 | WP_010264445.1 | -
3-hydroxyacyl-[acyl-carrier-protein] dehydratase (n-C16:0) | R-3-hydroxypalmitoyl-[acyl-carrier protein] => H2O + Trans-Hexadec-2-enoyl-[acyl-carrier protein] | cytosol | 4.2.1.59 | WP_010266013.1 | -
Enoyl-[acyl-carrier-protein] reductase (NADH) (n-C16:0) | H+ + NADH + Trans-Hexadec-2-enoyl-[acyl-carrier protein] => NAD+ + Palmitoyl-ACP (n-C16:0ACP) | cytosol | 1.3.1.9 | WP_011114266.1 | -
3-oxoacyl-[acyl-carrier-protein] synthase (n-C18:0) | H+ + Malonyl-[acyl-carrier protein] + Palmitoyl-ACP (n-C16:0ACP) => 3-Oxooctadecanoyl-[acyl-carrier protein] + Acyl carrier protein + CO2 | cytosol | 2.3.1.41 | WP_010267281.1 or WP_035018003.1 | -
3-oxoacyl-[acyl-carrier-protein] reductase (n-C18:0) | 3-Oxooctadecanoyl-[acyl-carrier protein] + H+ + NADPH <=> (R)-3-Hydroxyoctadecanoyl-[acyl-carrier protein] + NADP+ | cytosol | 1.1.1.100 | WP_010264445.1 | -
3-hydroxyacyl-[acyl-carrier-protein] dehydratase (n-C18:0) | (R)-3-Hydroxyoctadecanoyl-[acyl-carrier protein] => H2O + Trans-octadec-2-enoyl-[acyl-carrier protein] | cytosol | 4.2.1.61 | WP_010266013.1 | -
Enoyl-[acyl-carrier-protein] reductase (NADH) (n-C18:0) | H+ + NADH + Trans-octadec-2-enoyl-[acyl-carrier protein] => NAD+ + Octadecanoyl-ACP (n-C18:0ACP) | cytosol | 1.3.1.9 | WP_011114266.1 | -
Enoyl-[acyl-carrier-protein] reductase (NADPH) (n-C18:0) | H+ + NADPH + Trans-octadec-2-enoyl-[acyl-carrier protein] => NADP+ + Octadecanoyl-ACP (n-C18:0ACP) | cytosol | 1.3.1.10 | WP_011114266.1 | -
Acyl-[acyl-carrier-protein] synthetase (n-C14:0) | Acyl carrier protein + ATP + Tetradecanoate (n-C14:0) => AMP + Myristoyl-ACP (n-C14:0ACP) + Diphosphate | cytosol | 6.2.1.20 | - | -
Acyl-[acyl-carrier-protein] synthetase  (n-C14:1) | Acyl carrier protein + ATP + Tetradecenoate (n-C14:1) => AMP + Diphosphate + Cis-tetradec-7-enoyl-[acyl-carrier protein] (n-C14:1) | cytosol | 6.2.1.20 | - | -
3-oxoacyl-[acyl-carrier-protein] synthase (n-C16:1) | H+ + Malonyl-[acyl-carrier protein] + Cis-tetradec-7-enoyl-[acyl-carrier protein] (n-C14:1) => 3-oxo-cis-palm-9-eoyl-[acyl-carrier protein] + Acyl carrier protein + CO2 | cytosol | 2.3.1.41 | WP_010267281.1 or WP_035018003.1 | -
3-oxoacyl-[acyl-carrier-protein] reductase (n-C16:1) | 3-oxo-cis-palm-9-eoyl-[acyl-carrier protein] + H+ + NADPH => (R)-3-hydroxy-cis-palm-9-eoyl-[acyl-carrier protein] + NADP+ | cytosol | 1.1.1.100 | WP_010264445.1 | -
3-hydroxyacyl-[acyl-carrier-protein] dehydratase (n-C16:1) | (R)-3-hydroxy-cis-palm-9-eoyl-[acyl-carrier protein] => H2O + Trans-3-cis-9-palmitoleoyl-[acyl-carrier protein] | cytosol | 4.2.1.61 | WP_010266013.1 | -
Enoyl-[acyl-carrier-protein] reductase (NADH) (n-C16:1) | H+ + NADH + Trans-3-cis-9-palmitoleoyl-[acyl-carrier protein] => Cis-hexadec-9-enoyl-[acyl-carrier protein] (n-C16:1) + NAD+ | cytosol | 1.3.1.9 | WP_011114266.1 | -
3-oxoacyl-[acyl-carrier-protein] synthase (n-C18:1) | H+ + Cis-hexadec-9-enoyl-[acyl-carrier protein] (n-C16:1) + Malonyl-[acyl-carrier protein] => 3-oxo-cis-vacc-11-enoyl-[acyl-carrier protein] + Acyl carrier protein + CO2 | cytosol | 2.3.1.179 | WP_010267281.1 or WP_035018003.1 | -
3-oxoacyl-[acyl-carrier-protein] reductase (n-C18:1) | 3-oxo-cis-vacc-11-enoyl-[acyl-carrier protein] + H+ + NADPH => (R)-3-hydroxy-cis-vacc-11-enoyl-[acyl-carrier protein] + NADP+ | cytosol | 1.1.1.100 | WP_010264445.1 | -
3-hydroxyacyl-[acyl-carrier-protein] dehydratase (n-C18:1) | (R)-3-hydroxy-cis-vacc-11-enoyl-[acyl-carrier protein] => H2O + Trans-3-cis-11-vacceoyl-[acyl-carrier protein] | cytosol | 4.2.1.61 | WP_010266013.1 | -
Enoyl-[acyl-carrier-protein] reductase (NADH) (n-C18:1) | H+ + NADH + Trans-3-cis-11-vacceoyl-[acyl-carrier protein] => NAD+ + Cis-octadec-11-enoyl-[acyl-carrier protein] (n-C18:1) | cytosol | 1.3.1.9 | WP_011114266.1 | -
Enoyl-[acyl-carrier-protein] reductase (NADPH) (n-C18:1) | H+ + NADPH + Trans-3-cis-11-vacceoyl-[acyl-carrier protein] => NADP+ + Cis-octadec-11-enoyl-[acyl-carrier protein] (n-C18:1) | cytosol | 1.3.1.10 | WP_011114266.1 | -
Acyl-[acyl-carrier-protein] synthetase  (n-C16:0) | Acyl carrier protein + ATP + Hexadecanoate (n-C16:0) => AMP + Palmitoyl-ACP (n-C16:0ACP) + Diphosphate | cytosol | 6.2.1.20 | - | -
Acyl-[acyl-carrier-protein] synthetase  (n-C16:1) | Acyl carrier protein + ATP + Hexadecenoate (n-C16:1) => AMP + Cis-hexadec-9-enoyl-[acyl-carrier protein] (n-C16:1) + Diphosphate | cytosol | - | - | -
Acyl-[acyl-carrier-protein] synthetase  (n-C12:0) | Acyl carrier protein + ATP + Dodecanoate (n-C12:0) => AMP + Dodecanoyl-ACP (n-C12:0ACP) + Diphosphate | cytosol | 6.2.1. | - | -
Enoyl-[acyl-carrier-protein] reductase (NADPH) (n-C16:1) | H+ + NADPH + Trans-3-cis-9-palmitoleoyl-[acyl-carrier protein] => Cis-hexadec-9-enoyl-[acyl-carrier protein] (n-C16:1) + NADP+ | cytosol | 1.3.1.10 | WP_011114266.1 | -
Enoyl-[acyl-carrier-protein] reductase (NADPH) (n-C16:0) | H+ + NADPH + Trans-Hexadec-2-enoyl-[acyl-carrier protein] => NADP+ + Palmitoyl-ACP (n-C16:0ACP) | cytosol | 1.3.1.10 | WP_011114266.1 | -
Enoyl-[acyl-carrier-protein] reductase (NADPH) (n-C14:0) | H+ + NADPH + Trans-Tetradec-2-enoyl-[acyl-carrier protein] => Myristoyl-ACP (n-C14:0ACP) + NADP+ | cytosol | 2.3.1.86 | WP_011114266.1 | -
Enoyl-[acyl-carrier-protein] reductase (NADPH) (n-C12:0) | H+ + NADPH + Trans-Dodec-2-enoyl-[acyl-carrier protein] => Dodecanoyl-ACP (n-C12:0ACP) + NADP+ | cytosol | 2.3.1.86 | WP_011114266.1 | -
Enoyl-[acyl-carrier-protein] reductase (NADPH) (n-C10:0) | H+ + NADPH + Trans-Dec-2-enoyl-[acyl-carrier protein] => Decanoyl-ACP (n-C10:0ACP) + NADP+ | cytosol | 2.3.1.86 | WP_011114266.1 | -
Trans-2-decenoyl-ACP isomerase | Trans-Dec-2-enoyl-[acyl-carrier protein] <=> Cis-dec-3-enoyl-[acyl-carrier protein] (n-C10:1) | cytosol | - | WP_010266013.1 | -
3-oxoacyl-[acyl-carrier-protein] synthase (n-C12:1) | Cis-dec-3-enoyl-[acyl-carrier protein] (n-C10:1) + H+ + Malonyl-[acyl-carrier protein] => 3-oxo-cis-dodec-5-enoyl-[acyl-carrier protein] + Acyl carrier protein + CO2 | cytosol | 2.3.1.41 | WP_010267281.1 or WP_035018003.1 | -
3-oxoacyl-[acyl-carrier-protein] reductase (n-C12:1) | 3-oxo-cis-dodec-5-enoyl-[acyl-carrier protein] + H+ + NADPH => (R)-3-hydroxy-cis-dodec-5-enoyl-[acyl-carrier protein] + NADP+ | cytosol | 1.1.1.100 | WP_010264445.1 | -
3-hydroxyacyl-[acyl-carrier-protein] dehydratase (n-C12:1) | (R)-3-hydroxy-cis-dodec-5-enoyl-[acyl-carrier protein] => H2O + Trans-3-cis-5-dodecenoyl-[acyl-carrier protein] | cytosol | 4.2.1.61 | WP_010266013.1 | -
Enoyl-[acyl-carrier-protein] reductase (NADH) (n-C12:1) | H+ + NADH + Trans-3-cis-5-dodecenoyl-[acyl-carrier protein] => Cis-dodec-5-enoyl-[acyl-carrier protein] (n-C12:1) + NAD+ | cytosol | 1.3.1.9 | WP_011114266.1 | -
3-oxoacyl-[acyl-carrier-protein] synthase (n-C14:1) | Cis-dodec-5-enoyl-[acyl-carrier protein] (n-C12:1) + H+ + Malonyl-[acyl-carrier protein] => 3-oxo-cis-myristol-7-eoyl-[acyl-carrier protein] + Acyl carrier protein + CO2 | cytosol | 2.3.1.41 | WP_010267281.1 or WP_035018003.1 | -
3-oxoacyl-[acyl-carrier-protein] reductase (n-C14:1) | 3-oxo-cis-myristol-7-eoyl-[acyl-carrier protein] + H+ + NADPH => (R)-3-hydroxy-cis-myristol-7-eoyl-[acyl-carrier protein] + NADP+ | cytosol | 1.1.1.100 | WP_010264445.1 | -
3-hydroxyacyl-[acyl-carrier-protein] dehydratase (n-C14:1) | (R)-3-hydroxy-cis-myristol-7-eoyl-[acyl-carrier protein] => H2O + Trans-3-cis-7-myristoleoyl-[acyl-carrier protein] | cytosol | 4.2.1.61 | WP_010266013.1 | -
Enoyl-[acyl-carrier-protein] reductase (NADH) (n-C14:1) | H+ + NADH + Trans-3-cis-7-myristoleoyl-[acyl-carrier protein] => NAD+ + Cis-tetradec-7-enoyl-[acyl-carrier protein] (n-C14:1) | cytosol | 1.3.1.9 | WP_011114266.1 | -
Enoyl-[acyl-carrier-protein] reductase (NADPH) (n-C14:1) | H+ + NADPH + Trans-3-cis-7-myristoleoyl-[acyl-carrier protein] => NADP+ + Cis-tetradec-7-enoyl-[acyl-carrier protein] (n-C14:1) | cytosol | 1.3.1.10 | WP_011114266.1 | -
Enoyl-[acyl-carrier-protein] reductase (NADPH) (n-C12:1) | H+ + NADPH + Trans-3-cis-5-dodecenoyl-[acyl-carrier protein] => Cis-dodec-5-enoyl-[acyl-carrier protein] (n-C12:1) + NADP+ | cytosol | 1.3.1.10 | WP_011114266.1 | -
Enoyl-[acyl-carrier-protein] reductase (NADPH) (n-C8:0) | H+ + NADPH + Trans-Oct-2-enoyl-[acyl-carrier protein] => NADP+ + Octanoyl-ACP (n-C8:0ACP) | cytosol | 2.3.1.86 | WP_011114266.1 | -
Enoyl-[acyl-carrier-protein] reductase (NADPH) (n-C6:0) | H+ + NADPH + Trans-Hex-2-enoyl-[acyl-carrier protein] => Hexanoyl-ACP (n-C6:0ACP) + NADP+ | cytosol | 2.3.1.86 | WP_011114266.1 | -
Enoyl-[acyl-carrier-protein] reductase (NADPH) (n-C4:0) | But-2-enoyl-[acyl-carrier protein] + H+ + NADPH => Butyryl-ACP (n-C4:0ACP) + NADP+ | cytosol | 2.3.1.86 | WP_011114266.1 | -
D-alanine-D-alanine ligase (reversible) | 2 D-Alanine + ATP <=> ADP + D-Alanyl-D-alanine + H+ + Phosphate | cytosol | 6.3.2.4 | WP_011114164.1 | -
UDP-N-acetylmuramoyl-L-alanyl-D-glutamyl-meso-2,6-diaminopimeloyl-D-alanyl-D-alanine synthetase | D-Alanyl-D-alanine + ATP + UDP-N-acetylmuramoyl-L-alanyl-D-gamma-glutamyl-meso-2,6-diaminopimelate => ADP + H+ + Phosphate + UDP-N-acetylmuramoyl-L-alanyl-D-glutamyl-meso-2,6-diaminopimeloyl-D-alanyl-D-alanine | cytosol | 6.3.2.10 | WP_011114440.1 | -
Phospho-N-acetylmuramoyl-pentapeptide-transferase (meso-2,6-diaminopimelate) | Undecaprenyl phosphate + UDP-N-acetylmuramoyl-L-alanyl-D-glutamyl-meso-2,6-diaminopimeloyl-D-alanyl-D-alanine => Undecaprenyl-diphospho-N-acetylmuramoyl-L-alanyl-D-glutamyl-meso-2,6-diaminopimeloyl-D-alanyl-D-alanine + UMP | cytosol | 2.7.8.13 | WP_010268791.1 | -
UDP-N-acetylglucosamine-N-acetylmuramyl-(pentapeptide)pyrophosphoryl-undecaprenol N-acetylglucosamine transferase | UDP-N-acetyl-D-glucosamine + Undecaprenyl-diphospho-N-acetylmuramoyl-L-alanyl-D-glutamyl-meso-2,6-diaminopimeloyl-D-alanyl-D-alanine => H+ + Undecaprenyl-diphospho-N-acetylmuramoyl-(N-acetylglucosamine)-L-ala-D-glu-meso-2,6-diaminopimeloyl-D-ala-D-ala + UDP | cytosol | 2.4.1.227 | WP_010267429.1 | -
PBP substrate translocator | Undecaprenyl-diphospho-N-acetylmuramoyl-(N-acetylglucosamine)-L-ala-D-glu-meso-2,6-diaminopimeloyl-D-ala-D-ala [cytosol] <=> Undecaprenyl-diphospho-N-acetylmuramoyl-(N-acetylglucosamine)-L-ala-D-glu-meso-2,6-diaminopimeloyl-D-ala-D-ala [extracellular space] | several | - | - | -
Fatty-acid-CoA thioesterase (octadecenoate) | H2O + Octadecenoyl-CoA (n-C18:1CoA) => CoA + H+ + Octadecenoate (n-C18:1) | cytosol | - | - | -
Fatty-acid-CoA thioesterase (hexanoate) | H2O + Hexanoyl-CoA (n-C6:0CoA) => CoA + H+ + Hexanoate (n-C6:0) | cytosol | - | - | -
Fatty-acid-CoA ligase (dodecanoate transport via vectoral Co-A coupling) | ATP [cytosol] + CoA [cytosol] + Dodecanoate (n-C12:0) [periplasm] + H+ [periplasm] => AMP [cytosol] + Dodecanoyl-CoA (n-C12:0CoA) [cytosol] + H+ [cytosol] + Diphosphate [cytosol] | several | - | - | -
Fatty-acid-CoA thioesterase (dodecanoate) | Dodecanoyl-CoA (n-C12:0CoA) + H2O => CoA + Dodecanoate (n-C12:0) + H+ | cytosol | 3.1.2.2 | - | -
Fatty-acid-CoA ligase (tetradecanoate transport via vectoral Co-A coupling) | ATP [cytosol] + CoA [cytosol] + H+ [periplasm] + Tetradecanoate (n-C14:0) [periplasm] => AMP [cytosol] + H+ [cytosol] + Diphosphate [cytosol] + Tetradecanoyl-CoA (n-C14:0CoA) [cytosol] | several | - | - | -
Fatty-acid-CoA thioesterase (tetradecanoate) | H2O + Tetradecanoyl-CoA (n-C14:0CoA) => CoA + H+ + Tetradecanoate (n-C14:0) | cytosol | 3.1.2.2 | - | -
Fatty-acid-CoA ligase (tetradecenoate transport via vectoral Co-A coupling) | ATP [cytosol] + CoA [cytosol] + H+ [periplasm] + Tetradecenoate (n-C14:1) [periplasm] => AMP [cytosol] + H+ [cytosol] + Diphosphate [cytosol] + Tetradecenoyl-CoA (n-C14:1CoA) [cytosol] | several | - | - | -
Fatty-acid-CoA thioesterase (tetradecenoate) | H2O + Tetradecenoyl-CoA (n-C14:1CoA) => CoA + H+ + Tetradecenoate (n-C14:1) | cytosol | - | - | -
Fatty-acid-CoA ligase (hexadecanoate transport via vectoral Co-A coupling) | ATP [cytosol] + CoA [cytosol] + H+ [periplasm] + Hexadecanoate (n-C16:0) [periplasm] => AMP [cytosol] + H+ [cytosol] + Palmitoyl-CoA (n-C16:0CoA) [cytosol] + Diphosphate [cytosol] | several | - | - | -
Fatty-acid-CoA thioesterase (hexadecanoate) | H2O + Palmitoyl-CoA (n-C16:0CoA) => CoA + H+ + Hexadecanoate (n-C16:0) | cytosol | 3.1.2.22 | - | -
Fatty-acid-CoA ligase (hexadecenoate transport via vectoral Co-A coupling) | ATP [cytosol] + CoA [cytosol] + H+ [periplasm] + Hexadecenoate (n-C16:1) [periplasm] => AMP [cytosol] + H+ [cytosol] + Hexadecenoyl-CoA (n-C16:1CoA) [cytosol] + Diphosphate [cytosol] | several | - | - | -
Fatty-acid-CoA thioesterase (hexadecenoate) | H2O + Hexadecenoyl-CoA (n-C16:1CoA) => CoA + H+ + Hexadecenoate (n-C16:1) | cytosol | - | - | -
Fatty-acid-CoA ligase (octadecanoate transport via vectoral Co-A coupling) | ATP [cytosol] + CoA [cytosol] + H+ [periplasm] + Octadecanoate (n-C18:0) [periplasm] => AMP [cytosol] + H+ [cytosol] + Diphosphate [cytosol] + Stearoyl-CoA (n-C18:0CoA) [cytosol] | several | - | - | -
Glucosamine-1-phosphate N-acetyltransferase | Acetyl-CoA + D-Glucosamine 1-phosphate => N-Acetyl-D-glucosamine 1-phosphate + CoA + H+ | cytosol | 2.3.1.157 | WP_010266857.1 | -
UDP-N-acetylglucosamine diphosphorylase | N-Acetyl-D-glucosamine 1-phosphate + H+ + UTP => Diphosphate + UDP-N-acetyl-D-glucosamine | cytosol | 2.7.7.23 | WP_010266857.1 | -
UDP-N-acetylglucosamine 1-carboxyvinyltransferase | Phosphoenolpyruvate + UDP-N-acetyl-D-glucosamine => Phosphate + UDP-N-acetyl-3-O-(1-carboxyvinyl)-D-glucosamine | cytosol | 2.5.1.7 | WP_010267075.1 | -
UDP-N-acetylenolpyruvoylglucosamine reductase | H+ + NADPH + UDP-N-acetyl-3-O-(1-carboxyvinyl)-D-glucosamine => NADP+ + UDP-N-acetylmuramate | cytosol | 1.3.1.98 | WP_010264698.1 | -
UDP-N-acetylmuramoyl-L-alanine synthetase | L-Alanine + ATP + UDP-N-acetylmuramate => ADP + H+ + Phosphate + UDP-N-acetylmuramoyl-L-alanine | cytosol | 6.3.2.8 | WP_037348963.1 | -
UDP-N-acetylmuramoyl-L-alanyl-D-glutamate synthetase | ATP + D-Glutamate + UDP-N-acetylmuramoyl-L-alanine => ADP + H+ + Phosphate + UDP-N-acetylmuramoyl-L-alanyl-D-glutamate | cytosol | 6.3.2.9 | WP_010267161.1 | -
UDP-N-acetylmuramoyl-L-alanyl-D-glutamyl-meso-2,6-diaminopimelate synthetase | Meso-2,6-Diaminoheptanedioate + ATP + UDP-N-acetylmuramoyl-L-alanyl-D-glutamate => ADP + H+ + Phosphate + UDP-N-acetylmuramoyl-L-alanyl-D-gamma-glutamyl-meso-2,6-diaminopimelate | cytosol | 6.3.2.13 | WP_010267204.1 | -
Glutamine-fructose-6-phosphate transaminase | D-Fructose 6-phosphate + L-Glutamine => D-Glucosamine 6-phosphate + L-Glutamate | cytosol | 2.6.1.16 | WP_010268355.1 | -
Phosphoglucosamine mutase | D-Glucosamine 1-phosphate <=> D-Glucosamine 6-phosphate | cytosol | 5.4.2.10 | WP_010268183.1 | -
Undecaprenyl-diphosphatase | H2O + Undecaprenyl diphosphate => H+ + Phosphate + Undecaprenyl phosphate | cytosol | - | - | -

Subsystem: Cell Envelope Biosynthesis